# Sphingolipid metabolism - Paenibacillus psychroresistens
KEGG pathway ppsc00600
Organism: Paenibacillus psychroresistens (Prokaryotes > Bacteria > Bacilli > Paenibacillus)
The steps and any description are KEGG's general ones. This genome's genes are matched to them by orthology.
Class: Metabolism > Lipid metabolism

[Reactions]
* Digalactosylceramide => Galactosylceramide. Digalactosylceramide + H2O <=> Galactosylceramide + D-Galactose (R04019, EC 3.2.1.22). Catalysed by alpha-galactosidase: EHS13_06495, EHS13_21410, EHS13_25665; alpha-galactosidase: EHS13_02385, EHS13_03170, EHS13_04875, EHS13_04880, EHS13_07195, EHS13_09195, EHS13_12065, EHS13_14790, EHS13_17005, EHS13_21335, EHS13_22105, EHS13_23265, EHS13_24220, EHS13_28325, EHS13_30925, EHS13_33380, EHS13_35850.
* Lactosylceramide => Glucosylceramide. Lactosylceramide + H2O <=> Glucosylceramide + D-Galactose (R03355, EC 3.2.1.23). Catalysed by beta-galactosidase: EHS13_02745, EHS13_22115, EHS13_23200, EHS13_33500.
* Gangliotriaosylceramide-II3 sulfate => Lactosylceramide sulfate. Gangliotriaosylceramide-II3 sulfate + H2O <=> Lactosylceramide sulfate + N-Acetyl-D-galactosamine (R12963, EC 3.2.1.52). Catalysed by hexosaminidase: EHS13_22800.
* Globoside => alpha-D-Galactosyl-(1->4)-beta-D-galactosyl-(1->4)-beta-D-glucosyl-(1<->1)-ceramide. alpha-D-Galactosyl-(1->4)-beta-D-galactosyl-(1->4)-beta-D-glucosyl-(1<->1)-ceramide + N-Acetyl-D-galactosamine <=> Globoside + H2O (R04184, EC 3.2.1.52). Catalysed by hexosaminidase: EHS13_22800.
* alpha-D-Galactosyl-(1->4)-beta-D-galactosyl-(1->4)-beta-D-glucosyl-(1<->1)-ceramide => Lactosylceramide. alpha-D-Galactosyl-(1->4)-beta-D-galactosyl-(1->4)-beta-D-glucosyl-(1<->1)-ceramide + H2O <=> D-Galactose + Lactosylceramide (R03618, EC 3.2.1.22). Catalysed by alpha-galactosidase: EHS13_06495, EHS13_21410, EHS13_25665; alpha-galactosidase: EHS13_02385, EHS13_03170, EHS13_04875, EHS13_04880, EHS13_07195, EHS13_09195, EHS13_12065, EHS13_14790, EHS13_17005, EHS13_21335, EHS13_22105, EHS13_23265, EHS13_24220, EHS13_28325, EHS13_30925, EHS13_33380, EHS13_35850.
* N-Acetyl-D-galactosaminyl-(N-acetylneuraminyl)-D-galactosyl-D-glucosylceramide => GM3. N-Acetyl-D-galactosaminyl-(N-acetylneuraminyl)-D-galactosyl-D-glucosylceramide + H2O <=> GM3 + N-Acetyl-D-galactosamine (R04586, EC 3.2.1.52). Catalysed by hexosaminidase: EHS13_22800.
* GA2 => Lactosylceramide. GA2 + H2O <=> Lactosylceramide + N-Acetyl-D-galactosamine (R03492, EC 3.2.1.52). Catalysed by hexosaminidase: EHS13_22800.

[Compounds on the reference map, across all species]
L-Serine; Palmitoyl-CoA; N-Acylsphingosine; Sphingosine; Ethanolamine phosphate; Sphingomyelin; Sphinganine; Sphinganine 1-phosphate; Glucosylceramide; Lactosylceramide; Psychosine; Galactosylceramide; 3-Dehydrosphinganine; Ceramide 1-phosphate; D-Glucosylsphingosine; Globoside; Lactosylceramide sulfate; Sphingosyl-phosphocholine; GM3; alpha-D-Galactosyl-(1->4)-beta-D-galactosyl-(1->4)-beta-D-glucosyl-(1<->1)-ceramide; N-Acetyl-D-galactosaminyl-(N-acetylneuraminyl)-D-galactosyl-D-glucosylceramide; D-Galactosyl-N-acetyl-D-galactosaminyl-(N-acetylneuraminyl)-D-galactosyl-D-glucosylceramide; Ceramide 2-aminoethylphosphonate; Ceramide phosphoethanolamine; Sphingosine 1-phosphate; Sulfatide; Digalactosylceramide; Digalactosylceramide sulfate; GM4; GA2; GA1; Dihydroceramide; Phytosphingosine; Phytoceramide; Gangliotriaosylceramide-II3 sulfate

[Related pathways]
* Glycine, serine and threonine metabolism
